Teichoic acid biosynthesis - Bordetella sp. H567
KEGG pathway boh00552
Organism: Bordetella sp. H567 (Prokaryotes > Bacteria > Betaproteobacteria > Bordetella)
Genes are placed on KEGG's reference pathway by orthology. The organism may not use every step.
Class: Metabolism > Glycan biosynthesis and metabolism

[Reactions]
  di-trans,poly-cis-Undecaprenyl diphosphate => di-trans,poly-cis-Undecaprenyl phosphate. di-trans,poly-cis-Undecaprenyl diphosphate + H2O <=> di-trans,poly-cis-Undecaprenyl phosphate + Orthophosphate (R05627, EC 3.6.1.27). Catalysed by undecaprenyl-diphosphatase: AKI39_06975.
